KCNJ15: predicted functional interactions
Reactome functional interaction network. Organism: Homo sapiens.

- KCNJ15 has a predicted functional interaction (classifier score) with KCNJ5 (0.96).